# Glycerolipid metabolism - Anatilimnocola aggregata
KEGG pathway aagg00561
Organism: Anatilimnocola aggregata (Prokaryotes > Bacteria > Planctomycetota > Anatilimnocola)
Derived from the reference map by orthology, which does not show that the pathway is active here.
Class: Metabolism > Lipid metabolism

Reactions
- 1-Acyl-sn-glycerol 3-phosphate => Phosphatidate. Phosphatidate + CoA <=> 1-Acyl-sn-glycerol 3-phosphate + Acyl-CoA (R02241, EC 2.3.1.51). Catalysed by 1-acyl-sn-glycerol-3-phosphate acyltransferase: plsC_1 (ETAA8_10940), plsC_2 (ETAA8_37160).
- Glycerol => sn-Glycerol 3-phosphate. ATP + Glycerol <=> ADP + sn-Glycerol 3-phosphate (R00847, EC 2.7.1.30). Catalysed by glycerol kinase: glpK (ETAA8_05190).
- D-Glyceraldehyde <=> D-Glycerate. D-Glyceraldehyde + NAD+ + H2O <=> D-Glycerate + NADH + H+ (R01752, EC 1.2.1.3). Catalysed by aldehyde dehydrogenase (NAD+): betB (ETAA8_30520).
- D-Glycerate => 2-Phospho-D-glycerate. D-Glycerate + ATP <=> 2-Phospho-D-glycerate + ADP (R08572, EC 2.7.1.165). Catalysed by glycerate 2-kinase: ttuD (ETAA8_35860).
